# Arginine biosynthesis - Rickettsia parkeri
KEGG pathway rpp00220
Organism: Rickettsia parkeri (Prokaryotes > Bacteria > Alphaproteobacteria > Rickettsia)
Genes are placed on KEGG's reference pathway by orthology. The organism may not use every step.
Class: Metabolism > Amino acid metabolism

Reactions:
* N-Acetyl-L-glutamate => N-Acetyl-L-glutamate 5-phosphate. ATP + N-Acetyl-L-glutamate <=> ADP + N-Acetyl-L-glutamate 5-phosphate (R02649, EC 2.7.2.8). Catalysed by acetylglutamate kinase: MC1_00785.
* Ammonia => L-Glutamine. ATP + L-Glutamate + Ammonia <=> ADP + Orthophosphate + L-Glutamine (R00253, EC 6.3.1.2). Catalysed by glutamine synthetase: MC1_03755.
* L-Glutamate <=> Ammonia. L-Glutamate + NAD+ + H2O <=> 2-Oxoglutarate + Ammonia + NADH + H+ (R00243, EC 1.4.1.2). Catalysed by glutamate dehydrogenase: MC1_06520.
* 2-Oxoglutarate => L-Glutamate. L-Aspartate + 2-Oxoglutarate <=> Oxaloacetate + L-Glutamate (R00355, EC 2.6.1.1). Catalysed by aspartate aminotransferase: MC1_00690.

Compounds on the reference map, across all species:
CO2; Ammonia; L-Glutamate; 2-Oxoglutarate; L-Aspartate; L-Arginine; L-Glutamine; L-Ornithine; Urea; Fumarate; Carbamoyl phosphate; L-Citrulline; N-Acetylornithine; N-Acetyl-L-glutamate; Urea-1-carboxylate; N-Acetyl-L-glutamate 5-semialdehyde; N-(L-Arginino)succinate; N-Acetyl-L-glutamate 5-phosphate; N-Acetyl-L-citrulline; LysW-L-glutamate; LysW-L-glutamyl 5-phosphate; LysW-L-glutamate 5-semialdehyde; LysW-L-ornithine

Related pathways:
* Citrate cycle (TCA cycle); Pyrimidine metabolism; Alanine, aspartate and glutamate metabolism; D-Amino acid metabolism; Nitrogen metabolism
